One subsystem of 1433516.3 (emmamglass/ProbioticsAndWomensHealth), a genome-scale metabolic model of Streptococcus chosunensis: 11 reactions and 11 genes.
The model file names no subsystems; reactions are grouped by the subsystem or pathway that their identifiers have in BiGG, VMH, KEGG or MetaCyc, so a group may be only a fragment of its pathway.
Gene identifiers with a prefix, such as dex:HWD60_13890, appear to be sequence matches in KEGG and can belong to other species.

reaction | equation | compartment | EC | gene rule | PMID
2,3-Dehydroadipyl-Coa Hydratase | (3S)-3-Hydroxyadipyl-CoA <=> 5-Carboxy-2-pentenoyl-CoA + H2O | cytosol | 4.2.1.17 | dex:HWD60_13890 | -
Phenylalanine Transaminase | L-Glutamate + Phenylpyruvate <=> 2-Oxoglutarate + L-Phenylalanine | cytosol | 2.6.1.1, 2.6.1.5, 2.6.1.57 | mdv:C5Q96_00430 | -
L-phenylalanine:oxygen oxidoreductase (decarboxylating) | O2 + L-Phenylalanine => H2O + CO2 + 2-Phenylacetamide | cytosol | 1.11.1.21, 1.11.1.7, 1.13.12.9 | - | -
2-phenylacetamide amidohydrolase | 2-Phenylacetamide + H2O + H+ <=> NH3 + PACT | cytosol | 3.5.1.4 | fbt:D770_25305 or lagg:B0E33_10030 or vei:Veis_0353 | -
Phenylacetate-Coa Ligase | PACT + ATP + CoA => PPi + AMP + 2 H+ + Phenylacetyl-CoA | cytosol | 6.2.1.30 | dwd:DSCW_47150 or dba:Dbac_1405 | -
R09840 | Phenylacetyl-CoA + H2O => 2-phenylacetate + CoA + H+ | cytosol | 3.1.2.- | euc:EC1_17990 | -
Phenylacetyl-Coa:Oxygen Oxidoreductase (1,2-Epoxidizing) | NADPH + O2 + H+ + Phenylacetyl-CoA => 2-(1,2-Epoxy-1,2-dihydrophenyl)acetyl-CoA + H2O + NADP | cytosol | 1.14.13.149 | afq:AFA_11855 | -
Caffeoyl-CoA O-methyltransferase | Caffeoyl-CoA + S-Adenosyl-L-methionine <=> Feruloyl-CoA + S-Adenosyl-homocysteine + H+ | cytosol | 2.1.1.104 | bce:BC4378 | -
Acetaldehyde Dehydrogenase (Acetylating) | NAD + CoA + Acetaldehyde <=> NADH + Acetyl-CoA + H+ | cytosol | 1.2.1.10 | smb:smi_0231 | -
Succinyl-CoA:acetyl-CoA C-acyltransferase | Acetyl-CoA + Succinyl-CoA <=> 3-Oxoadipyl-CoA + CoA | cytosol | 2.3.1.-, 2.3.1.16, 2.3.1.174 | - | -
(S)-3-hydroxyacyl-CoA:NAD+ oxidoreductase | (3S)-3-Hydroxyadipyl-CoA + NAD <=> 3-Oxoadipyl-CoA + NADH + H+ | cytosol | 1.1.1.157, 1.1.1.35 | - | -

Subsystem: Phenylalanine metabolism